Thymidylate biosynthesis in Pseudothauera hydrothermalis GD-2

Genome GCF_003345255.1 (Betaproteobacteria); 4 of 7 orthologous groups present.

- Dcd, dCTP deaminase (COG0717; EC 3.5.4.13): DIE29_RS11720 (WP_102042529.1, 188 aa)
- Dut, dUTP pyrophosphatase (dUTPase) (COG0756; EC 3.6.1.23): DIE29_RS04050 (WP_114649287.1, 149 aa)
- ThyA, Thymidylate synthase (COG0207; EC 2.1.1.45): DIE29_RS10510 (WP_114649849.1, 264 aa)
- Tmk, Thymidylate kinase (COG0125; EC 2.7.4.9): DIE29_RS08205 (WP_102041553.1, 210 aa)
Not found in this genome: NrdD (COG1328), Dut2 (COG4508), ThyX (COG1351)
